GMP biosynthesis in Stratiformator vulcanicus

Class: Purine metabolism. Proteins placed by automatic annotation (unreviewed entries).

Sub-pathway: GMP from XMP (L-Gln route)
Step 1 of 1: GMP synthase (glutamine-hydrolyzing) (EC 6.3.5.2). Genes: guaA_1 (Pan189_21610, A0A517R1K9)
  XMP + L-glutamine + ATP + H2O = GMP + L-glutamate + AMP + diphosphate + 2 H(+) [RHEA:11680]
